3-deoxy-D-manno-octulosonate biosynthesis in Rubinisphaera brasiliensis DSM 5305

Class: Carbohydrate biosynthesis. Proteins placed by automatic annotation (unreviewed entries).

Sub-pathway: 3-deoxy-D-manno-octulosonate from D-ribulose 5-phosphate
Step 2 of 3: 3-deoxy-8-phosphooctulonate synthase (EC 2.5.1.55). Genes: Plabr_4006 (F0SFX6)
  D-arabinose 5-phosphate + phosphoenolpyruvate + H2O = 3-deoxy-alpha-D-manno-2-octulosonate-8-phosphate + phosphate [RHEA:14053]
